Protein homeostasis > ubiquitin-proteasome system > ubiquitin-fold protein deconjugation > RUB deconjugation > deneddylase activities
Setaria viridis, MapMan bin assignment (PLAZA 5.0)

Identifier: 19.2.3.3.2
Parent bin: Protein homeostasis > ubiquitin-proteasome system > ubiquitin-fold protein deconjugation > RUB deconjugation
Child terms with annotated genes: Protein homeostasis > ubiquitin-proteasome system > ubiquitin-fold protein deconjugation > RUB deconjugation > deneddylase activities > hydrolase (UCH1/2) (3); Protein homeostasis > ubiquitin-proteasome system > ubiquitin-fold protein deconjugation > RUB deconjugation > deneddylase activities > hydrolase (UCH3) (3); Protein homeostasis > ubiquitin-proteasome system > ubiquitin-fold protein deconjugation > RUB deconjugation > deneddylase activities > deneddylase (DEN1) (3)

Protein homeostasis > ubiquitin-proteasome system > ubiquitin-fold protein deconjugation > RUB deconjugation > deneddylase activities > hydrolase (UCH1/2) (3):
LOC117859530, LOC117841618, LOC117856952

Protein homeostasis > ubiquitin-proteasome system > ubiquitin-fold protein deconjugation > RUB deconjugation > deneddylase activities > hydrolase (UCH3) (3):
LOC117862548 LOC117848082 LOC117838791

Protein homeostasis > ubiquitin-proteasome system > ubiquitin-fold protein deconjugation > RUB deconjugation > deneddylase activities > deneddylase (DEN1) (3):
- Sevir.5G009900
- Sevir.6G225400
- Sevir.8G058600
